Gut microbiome atlas model msp_1484: Exchange and demand reactions
Organism: unclassified Clostridiales 6 (metagenomic species pangenome msp_1484)
130 reactions.

Boundary reactions, boundary, both ways: Cl-; Cu2+; Mg; Ca2+; H2O; H2; Fe2+; fe3; L-Alanine; L-Arginine; L-Asparagine; L-Aspartate; L-Cysteine; L-Glutamate; L-Glutamine; L-Histidine; L-Isoleucine; L-Leucine; L-Lysine; L-Methionine; L-Phenylalanine; L-Threonine; L-Tryptophan; L-Tyrosine; L-Valine; Glycine; L-Proline; Mn2+; Co2+; Folate; H+; Zn2+; L-Serine.
Boundary reactions, boundary, enters the system: Sulfate; Nitrite; Phosphate; D-Glucose; Adenosine; AMP; Deoxyadenosine; Deoxycytidine; D-Ribose; Heme; HYXN; Inosine; LACT; L-Arabinose; Maltose; Niacin; Pyridoxal; Riboflavin; Sucrose; Thyminose; Uracil; Uridine; PAN; D-Fructose; D-Mannose; beta D-Galactose; Starch; Melibiose; Sulfite.
Boundary reactions, boundary, leaves the system: NH3; Biomass; Butyrate; D-Lactate; Formate; L-Lactate; Propionate; CO2; Acetate; Succinate; (S,S)-2,3-Butanediol; H2S; Acetaldehyde; Choline; Acetoacetate; Fumarate; Isovaleric acid.
Boundary reactions, boundary, closed by default: O2; Amylotriose; BIOT; Cytidine; Cytosine; D-Alanine; Deoxyguanosine; Deoxyinosine; Deoxyuridine; D-Serine; Glycerol; GSH; Guanine; Homocysteine; L-Inositol; Ornithine; PPi; XAN; 5'-Deoxyadenosine; BET; Calomide; Citrate; Cys-Gly; Glycolaldehyde; Maltohexaose; Methanol; N-Acetyl-D-glucosamine; PM; Putrescine; Sorbitol; Spermidine; Taurine; Thiamin; Oxidized glutathione; Adenine; Nicotinamide; 4-Hydroxybenzoate; D-Glutamate; N-Acetyl-D-mannosamine; Siroheme; Menaquinone 7; 2-Demethylmenaquinone 8; Menaquinone 8; Ubiquinone-8; Neu5Ac; Nicotinamide ribonucleotide; 1,2-Diacyl-sn-glycerol dioctadecanoyl; Amylose; Melitose; H2O2; NO.